Oxidative phosphorylation in Botrytis hyacinthi

Class: Energy metabolism. Proteins placed by automatic annotation (unreviewed entries).

Other members. Genes: BHYA_0344g00070 (A0A4Z1GD50), BHYA_0202g00140 (A0A4Z1GG00), BHYA_0010g00640 (A0A4Z1GZA6)
